Pathway: Motor proteins - Labrus mixtus (cuckoo wrasse)
KEGG pathway lmix04814
Organism: Labrus mixtus (cuckoo wrasse) (Eukaryotes > Animals > Fishes > other Teleostei)
Genes are placed on KEGG's reference pathway by orthology. The organism may not use every step.
Class: Cellular Processes > Cell motility

[Genes]
- 132958546: dynactin 1 [K04648]
- dctn1b (132993269): dynactin 1 [K04648]
- actb2 (132954601): (RefSeq) actin, cytoplasmic 2 [K05692]
- 132974857: actin, non-muscle 6.2 [K05692]
- actb1 (132988076): (RefSeq) actin, cytoplasmic 1 [K05692]
- myl1 (132987267): myosin light chain 1 [K05738]
- tnnc1a (132989359): troponin C, slow skeletal and cardiac muscles [K05865]
- 132990010: troponin C, slow skeletal and cardiac muscles [K05865]
- 132959353: tubulin alpha-1A chain-like [K07374]
- 132959354: tubulin alpha chain-like [K07374]
- 132959355: tubulin alpha-1A chain-like [K07374]
- 132959855: tubulin alpha chain-like [K07374]
- 132987277: tubulin alpha chain-like [K07374]
- 132987278: tubulin alpha chain [K07374]
- 132987279: tubulin alpha chain-like [K07374]
- tuba5 (132989888): (RefSeq) tubulin alpha 5 [K07374]
- 132989990: tubulin alpha-1B chain [K07374]
- 132990087: tubulin alpha chain-like [K07374]
- 132990088: tubulin alpha chain-like [K07374]
- tuba1a (132990089): (RefSeq) tubulin alpha-1A chain [K07374]
- 132990090: tubulin alpha-1C chain-like [K07374]
- tubb4bl (132954019): (RefSeq) tubulin beta-4B chain [K07375]
- 132972441: tubulin beta-4B chain-like [K07375]
- 132973803: tubulin beta-1 chain [K07375]
- tubb1 (132978168): (RefSeq) tubulin beta-1 chain [K07375]
- 132979187: tubulin beta-2A chain-like [K07375]
- 132981700: tubulin beta-1 chain-like [K07375]
- 132982261: tubulin beta-1 chain-like [K07375]
- tubb5 (132983053): (RefSeq) tubulin beta-5 chain [K07375]
- zgc:65894 (132983190): (RefSeq) tubulin beta-4B chain [K07375]
- 132983337: tubulin beta-4B chain-like [K07375]
- 132985325: tubulin beta-1 chain-like [K07375]
- 132986794: tubulin beta-1 chain-like [K07375]
- 132986798: tubulin beta-1 chain-like [K07375]
- 132990982: tubulin beta chain-like [K07375]
- 132993807: tubulin beta-4B chain-like [K07375]
- tubb6 (132994566): (RefSeq) tubulin, beta 6 class V [K07375]
- myo3b (132987393): (RefSeq) myosin-IIIb isoform X1 [K08834; EC 2.7.11.1]
- myo3a (132993960): (RefSeq) myosin-IIIa [K08834; EC 2.7.11.1]
- 132983233: tropomyosin alpha-4 chain-like isoform X1 [K09290]
- myl2a (132977541): myosin regulatory light chain 2 [K10351]
- 132953907: myosin-11-like isoform X1 [K10352]
- 132954714: myosin-10 isoform X1 [K10352]
- 132955017: myosin-10-like [K10352]
- myh11a (132984497): (RefSeq) myosin-11a isoform X1 [K10352]
- 132992756: myosin-9-like [K10352]
- 132995660: myosin-9-like isoform X1 [K10352]
- myo1d (132955535): (RefSeq) unconventional myosin-Id [K10356]
- myo1f (132967962): (RefSeq) unconventional myosin-If [K10356]
- myo1ha (132974222): (RefSeq) unconventional myosin-Ih [K10356]
- myo1ea (132974533): (RefSeq) unconventional myosin-Ie isoform X1 [K10356]
- 132980064: unconventional myosin-Ic-like isoform X1 [K10356]
- myo1eb (132983215): (RefSeq) myosin IEb [K10356]
- myo1b (132987000): (RefSeq) unconventional myosin-Ib isoform X1 [K10356]
- myo1ca (132988232): (RefSeq) unconventional myosin-Ic [K10356]
- myo1g (132990580): (RefSeq) unconventional myosin-Ig [K10356]
- myo1hb (132992446): (RefSeq) unconventional myosin-Ih isoform X1 [K10356]
- si:dkey-110c1.10 (132961655): myosin V [K10357]
- 132972590: myosin V [K10357]
- myo5c (132972591): myosin V [K10357]
- myo5aa (132975287): myosin V [K10357]
- myo5b (132992537): myosin V [K10357]
- 132985490: unconventional myosin-VI-like [K10358]
- myo6b (132993023): (RefSeq) myosin VIb isoform X1 [K10358]
- myo7aa (132980849): myosin VIIa [K10359]
- 132988713: myosin VIIa [K10359]
- myo9aa (132956178): myosin IX [K10360]
- myo9bl (132959789): myosin IX [K10360]
- myo15aa (132954472): (RefSeq) unconventional myosin-XV [K10361]
- myo15ab (132954606): (RefSeq) LOW QUALITY PROTEIN: unconventional myosin-XV [K10361]
- myo15b (132955344): (RefSeq) LOW QUALITY PROTEIN: unconventional myosin-XV [K10361]
- myo18ab (132979776): myosin XVIII [K10362]
- 132988288: myosin XVIII [K10362]
- 132992071: myosin XVIII [K10362]
- 132972850: F-actin-capping protein subunit alpha-2 isoform X1 [K10364]
- capza1a (132978230): (RefSeq) F-actin-capping protein subunit alpha-1a [K10364]
- capza1b (132989281): (RefSeq) F-actin-capping protein subunit alpha-1b [K10364]
- capzb (132977424): (RefSeq) F-actin-capping protein subunit beta isoform X1 [K10365]
- tnnt1 (132954209): troponin T, slow skeletal muscle [K10372]
- 132955528: troponin T, slow skeletal muscle [K10372]
- tpm1 (132972490): (RefSeq) tropomyosin alpha-1 chain isoform X1 [K10373]
- 132975879: tropomyosin alpha-1 chain isoform X1 [K10373]
- tpm2 (132971844): tropomyosin 2 [K10374]
- tpm4a (132963089): tropomyosin 4 [K10375]
- 132979455: tropomyosin 4 [K10375]
- tubg1 (132995698): tubulin gamma [K10389]
- tubd1 (132980231): tubulin delta [K10390]
- tube1 (132984472): tubulin epsilon [K10391]
- kif1aa (132957371): kinesin family member 1 [K10392]
- kif1ca (132958098): kinesin family member 1 [K10392]
- kif1ab (132979157): kinesin family member 1 [K10392]
- kif1b (132989248): kinesin family member 1 [K10392]
- kif2a (132974164): kinesin family member 2/24 [K10393]
- 132974691: kinesin family member 2/24 [K10393]
- kif2c (132979120): kinesin family member 2/24 [K10393]
- 132992310: kinesin family member 2/24 [K10393]
- kif3a (132981755): kinesin family member 3A [K10394]
- kif4 (132988315): kinesin family member 4 [K10395]
- 132959798: kinesin heavy chain-like [K10396; EC 5.6.1.3]
- kif5ab (132978150): (RefSeq) kinesin heavy chain isoform X1 [K10396; EC 5.6.1.3]
- 132979536: kinesin-1 heavy chain isoform X1 [K10396; EC 5.6.1.3]
- 132987209: kinesin heavy chain-like [K10396; EC 5.6.1.3]
- kif5aa (132989199): (RefSeq) kinesin family member 5Aa isoform X1 [K10396; EC 5.6.1.3]
- 132994354: kinesin-1 heavy chain-like [K10396; EC 5.6.1.3]
- kif6 (132993512): kinesin family member 6/9 [K10397]
- kif9 (132994276): kinesin family member 6/9 [K10397]
- kif11 (132975670): kinesin family member 11 [K10398]
- kif15 (132993060): kinesin family member 15 [K10400]
- kif18a (132973288): kinesin family member 18A [K10401]
- 132954983: kinesin family member 20 [K10402]
- kif20ba (132975678): kinesin family member 20 [K10402]
- kif20a (132987824): kinesin family member 20 [K10402]
- zgc:56231 (132993925): kinesin family member 20 [K10402]
- kif22 (132956002): kinesin family member 22 [K10403]
- kif26ba (132976537): kinesin family member 26 [K10404]
- kif26bb (132985277): kinesin family member 26 [K10404]
- kif26aa (132985489): kinesin family member 26 [K10404]
- kif26ab (132993128): kinesin family member 26 [K10404]
- kifc1 (132991220): (RefSeq) kinesin-like protein KIFC1 isoform X1 [K10405; EC 5.6.1.4]
- 132974770: kinesin family member C2/C3 [K10406]
- si:ch211-257p13.3 (132983933): kinesin family member C2/C3 [K10406]
- kifc3 (132985259): kinesin family member C2/C3 [K10406]
- klc2 (132958278): kinesin light chain [K10407]
- klc1b (132975836): kinesin light chain [K10407]
- klc3 (132980850): kinesin light chain [K10407]
- klc1a (132993174): kinesin light chain [K10407]
- dnah6 (132954177): dynein axonemal heavy chain [K10408]
- dnah9 (132954995): dynein axonemal heavy chain [K10408]
- 132955932: dynein axonemal heavy chain [K10408]
- dnah2 (132958898): dynein axonemal heavy chain [K10408]
- dnah10 (132974806): dynein axonemal heavy chain [K10408]
- 132975924: dynein axonemal heavy chain [K10408]
- 132978541: dynein axonemal heavy chain [K10408]
- dnah9l (132978992): dynein axonemal heavy chain [K10408]
- si:dkey-233k19.3 (132984098): dynein axonemal heavy chain [K10408]
- dnah5 (132984257): dynein axonemal heavy chain [K10408]
- dnah7 (132987550): dynein axonemal heavy chain [K10408]
- dnah12 (132989960): dynein axonemal heavy chain [K10408]
- dnah3 (132990539): dynein axonemal heavy chain [K10408]
- dnah5l (132994643): dynein axonemal heavy chain [K10408]
- dnal1 (132993434): dynein axonemal light chain 1 [K10411]
- 132987459: dynein axonemal light chain 4 [K10412]
- dync1h1 (132993430): (RefSeq) cytoplasmic dynein 1 heavy chain 1 isoform X1 [K10413]
- dync2h1 (132980321): dynein cytoplasmic 2 heavy chain [K10414]
- 132978985: dynein cytoplasmic 1 intermediate chain [K10415]
- dync1i2a (132987402): dynein cytoplasmic 1 intermediate chain [K10415]
- dync1i1a (132991154): dynein cytoplasmic 1 intermediate chain [K10415]
- dync2li1 (132975513): dynein cytoplasmic 2 light intermediate chain [K10417]
- dynll1 (132974503): dynein light chain LC8-type [K10418]
- dynll2a (132980471): dynein light chain LC8-type [K10418]
- dynll2b (132987898): dynein light chain LC8-type [K10418]
- 132972334: dynein light chain roadblock-type [K10419]
- dynlrb1 (132977218): dynein light chain roadblock-type [K10419]
- 132959363: dynein light chain Tctex-type 1/3 [K10420]
- dynlt1b (132984930): dynein light chain Tctex-type 1/3 [K10420]
- 132986772: dynein light chain Tctex-type 1/3 [K10420]
- dctn2 (132978151): dynactin 2 [K10424]
- dctn3 (132983460): dynactin 3 [K10425]
- dctn4 (132982301): dynactin 4 [K10426]
- dctn5 (132954632): dynactin 5 [K10427]
- dnai2b (132990571): dynein axonemal intermediate chain 2 [K11143]
- cenpe (132985320): centromeric protein E [K11498]
- tnnc2.1 (132990212): troponin C, skeletal muscle [K12042]
- tnnc2.2 (132990213): troponin C, skeletal muscle [K12042]
- 132973569: troponin I, fast skeletal muscle-like [K12043]
- tnnt2c (132956594): troponin T, cardiac muscle [K12045]
- 132956795: troponin T, cardiac muscle [K12045]
- tnnt2d (132972735): troponin T, cardiac muscle [K12045]
- 132978256: troponin T, cardiac muscle [K12045]
- tnnt2a (132989208): troponin T, cardiac muscle [K12045]
- tnnt3a (132973560): troponin T, fast skeletal muscle [K12046]
- 132988260: troponin T, fast skeletal muscle [K12046]
- acta2 (132955976): (RefSeq) actin, aortic smooth muscle [K12313]
- acta1b (132976866): (RefSeq) actin alpha 1, skeletal muscle b [K12314]
- acta1a (132982623): (RefSeq) actin alpha 1, skeletal muscle a [K12314]
- actc1a (132984777): (RefSeq) actin, alpha cardiac muscle 1a [K12314]
- 132992920: actin, alpha cardiac muscle-like [K12314]
- 132993257: actin, alpha skeletal muscle [K12314]
- myo10 (132978431): myosin X [K12559]
- myo10l3 (132987325): myosin X [K12559]
- myo10l1 (132993139): myosin X [K12559]
- myl13 (132979268): myosin light chain 3 [K12749]
- 132992425: myosin light chain 4 [K12750]
- myl6 (132977779): (RefSeq) myosin light polypeptide 6 [K12751]
- zgc:153867 (132990433): (RefSeq) myosin light polypeptide 6 isoform X1 [K12751]
- myl7 (132974477): myosin regulatory light chain 7 [K12754]
- myl9b (132977499): (RefSeq) myosin regulatory light polypeptide 9b [K12755]
- myl12.2 (132979327): (RefSeq) myosin, light chain 12, genome duplicate 2 isoform X1 [K12757]
- myl12.1 (132994623): (RefSeq) myosin, light chain 12, genome duplicate 1 [K12757]
- mylpfb (132955024): (RefSeq) myosin regulatory light chain 2, skeletal muscle [K12758]
- mylpfa (132995563): (RefSeq) myosin regulatory light chain 2, skeletal muscle [K12758]
- stard9 (132992833): StAR-related lipid transfer protein 9 [K16491]
- hook3 (132991868): protein HOOK3 [K16536]
- actr1b (132967208): (RefSeq) actin related protein 1B [K16575]
- actr10 (132985174): actin-related protein 10 [K16576]
- bicdl1 (132973688): BICD family-like cargo adapter [K16756]
- si:ch211-235m3.5 (132980396): BICD family-like cargo adapter [K16756]
- bicdl2 (132987877): BICD family-like cargo adapter [K16756]
- 132962732: kinesin family member 23 [K17387]
- kif23 (132972557): kinesin family member 23 [K17387]
- myo16 (132986808): myosin XVI [K17481]
- 132978633: myosin-7-like [K17751]
- 132994270: myosin-6-like [K17751]
- 132978994: kinesin-like protein KIF13B isoform X1 [K17914]
- kif14 (132966007): kinesin family member 14 [K17915]
- kif16ba (132995612): kinesin family member 16B [K17916]
- kif25 (132984959): kinesin family member 25 [K18627]
- kif7 (132979629): kinesin family member 7 [K18806]
- kif3b (132990237): kinesin family member 3B [K20196]
- 132984734: kinesin family member 3C [K20197]
- kif3cb (132992769): kinesin family member 3C [K20197]
- kif17 (132976896): kinesin family member 17 [K20198]
- 132978363: unconventional myosin-VIIb-like [K21868]
- 132956104: kinesin family member 21 [K24185]
- kif21a (132972878): kinesin family member 21 [K24185]
- kif21b (132977463): kinesin family member 21 [K24185]
- 132974886: kinesin family member 27 [K24186]
- 132954340: myosin-1B-like [K24220]
- 132973416: myosin heavy chain, fast skeletal muscle-like [K24220]
- 132973418: myosin heavy chain, fast skeletal muscle-like [K24220]
- 132973420: myosin heavy chain, fast skeletal muscle-like [K24220]
- dnai3 (132971989): dynein axonemal intermediate chain 3 [K24722]
- dnai4 (132973487): dynein axonemal intermediate chain 4 [K24723]
- kifap3a (132972072): kinesin-associated protein 3 [K25388]
- 132978588: kinesin-associated protein 3 [K25388]
- dynlt5 (132978875): dynein light chain Tctex-type 5 [K25421]
- 132988656: myosin XIX [K25838]
- kif19 (132955672): kinesin family member 19 [K26157]
